One subsystem of Clostridium_sp__KNHs209_SEED_model (LuisSoares/MMinte), a genome-scale metabolic model of Kineothrix alysoides: 4 reactions and 11 genes.
The model file names no subsystems; reactions are grouped by the subsystem or pathway that their identifiers have in BiGG, VMH, KEGG or MetaCyc, so a group may be only a fragment of its pathway.

1. Acetoin racemase, EC 5.1.2.4
   ACTN <=> (S)-Acetoin  (cytosol_0)
   Genes: fig|1469948.3.peg.2436 or fig|1469948.3.peg.2972 or fig|1469948.3.peg.3155

2. rxn02527, EC 1.1.1.-
   NADH + H+ + Butanal <=> NAD + n-Butanol  (cytosol_0)
   Genes: (fig|1469948.3.peg.775 or fig|1469948.3.peg.504 or fig|1469948.3.peg.3619) and unknown gene

3. Acetoacetate:CoA ligase (AMP-forming), EC 6.2.1.16
   ATP + CoA + Acetoacetate => PPi + AMP + H+ + Acetoacetyl-CoA  (cytosol_0)
   Genes: (fig|1469948.3.peg.3983 or fig|1469948.3.peg.579 or fig|1469948.3.peg.1464 or fig|1469948.3.peg.596) and unknown gene

4. ATP butanoate 1 phosphotransferase, EC 2.7.2.7
   ATP + Butyrate <=> ADP + Butanoylphosphate  (cytosol_0)
   Genes: fig|1469948.3.peg.2231

Genes: fig|1469948.3.peg.2436, fig|1469948.3.peg.2972, fig|1469948.3.peg.3155, fig|1469948.3.peg.775, fig|1469948.3.peg.504, fig|1469948.3.peg.3619, fig|1469948.3.peg.3983, fig|1469948.3.peg.579, fig|1469948.3.peg.1464, fig|1469948.3.peg.596, fig|1469948.3.peg.2231

Subsystem: Butanoate metabolism